XMP biosynthesis via de novo pathway in Paracidovorax anthurii

Class: Purine metabolism. Proteins placed by automatic annotation (unreviewed entries).

Sub-pathway: XMP from IMP
Step 1 of 1: IMP dehydrogenase (EC 1.1.1.205). Genes: guaB (AX018_1004139, A0A328ZHH1)
  IMP + NAD(+) + H2O = XMP + NADH + H(+) [RHEA:11708]
